MapMan bin: Cellular respiration > glycolysis > methylglyoxal degradation > glutathione-independent glyoxalase (GLY-III)
Species: Solanum lycopersicum
Database: MapMan bin assignment (PLAZA 5.0)
Identifier: 2.1.2.3
Parent bin: Cellular respiration > glycolysis > methylglyoxal degradation

Genes assigned to this bin (1):
- LOC101263864 (protein DJ-1 homolog D)
